One subsystem of AGORA2 Lachnospiraceae nov ERR2221212, a genome-scale metabolic model of Lachnospiraceae nov ERR2221212, version 2.01: 7 reactions and 12 genes.
Reactions are grouped by the subsystem they have in other AGORA2 strains.

reaction | equation | compartment | EC | gene rule | PMID
N-acetyl-L,L-diaminopimelate deacetylase | H2O + N6-Acetyl-LL-2,6-diaminoheptanedioate ⇌ LL-2,6-Diaminoheptanedioate + Acetate | cytoplasm | 3.5.1.47 | ERR2221212.contigs.RAST.CDS.6411 or ERR2221212.contigs.RAST.CDS.6653 or ERR2221212.contigs.RAST.CDS.2251 or ERR2221212.contigs.RAST.CDS.5346 | -
L,L-diaminopimelate aminotransferase | LL-2,6-Diaminoheptanedioate + 2-Oxoglutarate ⇌ L-glutamate + H2O + H+ + 2,3,4,5-Tetrahydrodipicolinate | cytoplasm | 2.6.1.83 | ERR2221212.contigs.RAST.CDS.3119 | -
diaminopimelate epimerase | LL-2,6-Diaminoheptanedioate ⇌ meso-2,6-Diaminoheptanedioate | cytoplasm | 5.1.1.7 | ERR2221212.contigs.RAST.CDS.3123 or ERR2221212.contigs.RAST.CDS.3120 | -
diaminopimelate decarboxylase | meso-2,6-Diaminoheptanedioate + H+ → CO2 + L-lysine | cytoplasm | 4.1.1.20 | ERR2221212.contigs.RAST.CDS.4177 or ERR2221212.contigs.RAST.CDS.6583 or ERR2221212.contigs.RAST.CDS.4176 | -
Lysine 2,3-aminomutase (EC 5.4.3.2) | L-lysine ⇌ (3S)-3,6-Diaminohexanoate | cytoplasm | 5.4.3.2 | ERR2221212.contigs.RAST.CDS.4502 | -
lysine decarboxylase | H+ + L-lysine → 1,5-Diaminopentane + CO2 | cytoplasm | 4.1.1.18 | ERR2221212.contigs.RAST.CDS.6329 | -
L-2-Amino-6-oxopimelate conversion to 2,3,4,5-Tetrahydrodipicolinate (spontaneous) | L-2-Amino-6-oxopimelate → H2O + H+ + 2,3,4,5-Tetrahydrodipicolinate | cytoplasm | - | - | -

Subsystem: Lysine metabolism